Pathway: DNA replication - Pantoea allii
KEGG pathway palt03030
Organism: Pantoea allii (Prokaryotes > Bacteria > Enterobacteria > Pantoea)
Genes are placed on KEGG's reference pathway by orthology. The organism may not use every step.
Only part of this genome's gene assignments is listed here.
Class: Genetic Information Processing > Replication and repair

Genes:
- polA (ACRPH8_00475): DNA polymerase I [K02335; EC 2.7.7.7]
- dnaE (ACRPH8_17920): DNA polymerase III subunit alpha [K02337; EC 2.7.7.7]
- dnaN (ACRPH8_00010): DNA polymerase III subunit beta [K02338; EC 2.7.7.7]
- holB (ACRPH8_13955): DNA polymerase III subunit delta' [K02341; EC 2.7.7.7]
- dnaQ (ACRPH8_17785): DNA polymerase III subunit epsilon [K02342; EC 2.7.7.7]
- dnaX (ACRPH8_16805): DNA polymerase III subunit gamma/tau [K02343; EC 2.7.7.7]
- rnhA (ACRPH8_17790): ribonuclease HI [K03469; EC 3.1.26.4]
- rnhB (ACRPH8_17925): ribonuclease HII [K03470; EC 3.1.26.4]
